Brassinosteroid biosynthesis in Oryza glumipatula

Class: Plant hormone biosynthesis. Proteins placed by automatic annotation (unreviewed entries).

Member: 3-oxo-5alpha-steroid 4-dehydrogenase (NADP(+)) (EC 1.3.1.22). Genes: OGLUM01G41400 (A0A0D9YHD3), OGLUM11G04950 (A0A0E0BG43)
  a 3-oxo-5alpha-steroid + NADP(+) = a 3-oxo-Delta(4)-steroid + NADPH + H(+) [RHEA:54384]
